Glycolysis in Capronia epimyces CBS 606.96

Class: Carbohydrate degradation. Proteins placed by automatic annotation (unreviewed entries).

Sub-pathway: D-glyceraldehyde 3-phosphate and glycerone phosphate from D-glucose
Step 1 of 4: hexokinase (EC 2.7.1.1); glucokinase (EC 2.7.1.2). Genes: A1O3_00424 (W9ZBK2)
  D-glucose + ATP = D-glucose 6-phosphate + ADP + H(+) [RHEA:17825]
  a D-hexose + ATP = a D-hexose 6-phosphate + ADP + H(+) [RHEA:22740]
  D-fructose + ATP = D-fructose 6-phosphate + ADP + H(+) [RHEA:16125]
Step 1 of 4: hexokinase (EC 2.7.1.1). Genes: A1O3_01783 (W9YVC4)
  a D-hexose + ATP = a D-hexose 6-phosphate + ADP + H(+) [RHEA:22740]
  D-fructose + ATP = D-fructose 6-phosphate + ADP + H(+) [RHEA:16125]
Step 2 of 4: glucose-6-phosphate isomerase (EC 5.3.1.9). Genes: pgi (A1O3_01412, W9YK06)
  alpha-D-glucose 6-phosphate = beta-D-fructose 6-phosphate [RHEA:11816]
Step 3 of 4: 6-phosphofructokinase (EC 2.7.1.11). Genes: A1O3_08946 (W9YAQ1)
  beta-D-fructose 6-phosphate + ATP = beta-D-fructose 1,6-bisphosphate + ADP + H(+) [RHEA:16109]
Step 4 of 4: fructose-bisphosphate aldolase (EC 4.1.2.13). Genes: A1O3_06795 (W9XRZ0), A1O3_03580 (W9Y1D7), A1O3_03315 (W9YVS0)
  beta-D-fructose 1,6-bisphosphate = D-glyceraldehyde 3-phosphate + dihydroxyacetone phosphate [RHEA:14729]

Sub-pathway: D-glyceraldehyde 3-phosphate from glycerone phosphate
Step 1 of 1: triose-phosphate isomerase (EC 5.3.1.1). Genes: A1O3_07350 (W9XKK8), A1O3_05043 (W9Y5A7)
  D-glyceraldehyde 3-phosphate = dihydroxyacetone phosphate [RHEA:18585]

Sub-pathway: pyruvate from D-glyceraldehyde 3-phosphate
Step 1 of 5: glyceraldehyde-3-phosphate dehydrogenase (phosphorylating) (EC 1.2.1.12); glyceraldehyde-3-phosphate dehydrogenase (NAD(P)(+)) (phosphorylating) (EC 1.2.1.59). Genes: A1O3_05297 (W9XVN2)
  D-glyceraldehyde 3-phosphate + phosphate + NAD(+) = (2R)-3-phospho-glyceroyl phosphate + NADH + H(+) [RHEA:10300]
Step 3 of 5: phosphoglycerate mutase (2,3-diphosphoglycerate-dependent) (EC 5.4.2.11); phosphoglycerate mutase (2,3-diphosphoglycerate-independent) (EC 5.4.2.12). Genes: A1O3_03016 (W9Z635)
  (2R)-2-phosphoglycerate = (2R)-3-phosphoglycerate [RHEA:15901]
Step 4 of 5: phosphopyruvate hydratase (EC 4.2.1.11). Genes: A1O3_07706 (W9YGL6)
  (2R)-2-phosphoglycerate = phosphoenolpyruvate + H2O [RHEA:10164]
Step 5 of 5: pyruvate kinase (EC 2.7.1.40). Genes: A1O3_08479 (W9Y9C4)
  pyruvate + ATP = phosphoenolpyruvate + ADP + H(+) [RHEA:18157]

Not placed at a step:
Other members. Genes: A1O3_07390 (W9XKP5), A1O3_07204 (W9XVB0), A1O3_05390 (W9Y4Z3)
